Degradation of flavonoids - Hoyosella subflava
KEGG pathway asd00946
Organism: Hoyosella subflava (Prokaryotes > Bacteria > Actinomycetota > Hoyosella)
The steps and any description are KEGG's general ones. This genome's genes are matched to them by orthology.
Class: Metabolism > Biosynthesis of other secondary metabolites

Flavonoids are polyphenolic compounds with the C6-C3-C6 skeleton structure. Natural flavonoids, including their O-glycoside and C-glycoside forms, are synthesized as plant secondary metabolites and thus ubiquitously found in foods of plant origin. Because of the potential health benefits of dietary flavonoids, there has been much interest in characterizing the involvement of gut microbiome and identifying key metabolites and their interactions. For example, equol metabolized from soy products is known to have estrogenic activity.

Reactions
- Daidzin => Daidzein. Daidzin + H2O <=> Daidzein + beta-D-Glucose (R13051, EC 3.2.1.21). Catalysed by beta-glucosidase: AS9A_1424.
- Genistin => Genistein. Genistin + H2O <=> Genistein + beta-D-Glucose (R13052, EC 3.2.1.21). Catalysed by beta-glucosidase: AS9A_1424.
- Isoquercitrin => Quercetin. Isoquercitrin + H2O <=> Quercetin + beta-D-Glucose (R13065, EC 3.2.1.21). Catalysed by beta-glucosidase: AS9A_1424.
- Naringenin 7-O-beta-D-glucoside => Naringenin. Naringenin 7-O-beta-D-glucoside + H2O <=> Naringenin + beta-D-Glucose (R13081, EC 3.2.1.21). Catalysed by beta-glucosidase: AS9A_1424.

Compounds on the reference map, across all species
Oxaloacetate; Quercetin; Naringenin; 4-Hydroxyphenylacetate; Phloretin; Dihydrokaempferol; 3,4-Dihydroxyphenylacetate; Apigenin; Luteolin; Taxifolin; Phloretate; Phloroglucinol; Isoquercitrin; Rutin; Eriodictyol; Kaempferol; Genistein; Naringenin 7-O-beta-D-glucoside; Genistin; Naringin; Daidzein; Daidzin; 3,4-Dihydroxyphenylpropanoate; Puerarin; 4-Hydroxycinnamoylmethane; Equol; Dihydrogenistein; Alphitonin; Maesopsin; (R)-Dihydrodaidzein; (S)-Dihydrodaidzein; (3S,4R)-Tetrahydrodaidzein; O-Desmethylangolensin; 6'-Hydroxy-O-desmethylangolensin; 3-Hydroxyphloretin; 5,7,8-Trihydroxy-2-(4-hydroxyphenyl)-2,3-dihydro-4H-chromen-4-one; (2E,4E)-2,4-Dihydroxy-4-[6-(4-hydroxyphenyl)-2,4-dioxodihydro-2H-pyran-3(4H)-ylidene]but-2-enoate; 5-(4-Hydroxyphenyl)-3-oxovalero-delta-lactone; 5-Hydroxy-5-(4-hydroxyphenyl)-3-oxopentanoate; 4-Hydroxy-4-(4-hydroxyphenyl)-butan-2-one

Related pathways
- Citrate cycle (TCA cycle)
